Organism: Marinobacter panjinensis. Proteins placed by automatic annotation (unreviewed entries).

Sub-pathway: D-glyceraldehyde 3-phosphate and glycerone phosphate from D-glucose
Step 2 of 4: glucose-6-phosphate isomerase (EC 5.3.1.9). Genes: pgi (FDP08_16140, A0A4U6R6P3)
  alpha-D-glucose 6-phosphate = beta-D-fructose 6-phosphate [RHEA:11816]
Step 3 of 4: diphosphate--fructose-6-phosphate 1-phosphotransferase (EC 2.7.1.90). Genes: pfp (FDP08_16795, A0A4U6QV46)
  beta-D-fructose 6-phosphate + diphosphate = beta-D-fructose 1,6-bisphosphate + phosphate + H(+) [RHEA:13613]
Step 4 of 4: fructose-bisphosphate aldolase (EC 4.1.2.13). Genes: FDP08_08335 (A0A4U6R599), FDP08_00790 (A0A4V6CV13)
  beta-D-fructose 1,6-bisphosphate = D-glyceraldehyde 3-phosphate + dihydroxyacetone phosphate [RHEA:14729]

Sub-pathway: D-glyceraldehyde 3-phosphate from glycerone phosphate
Step 1 of 1: triose-phosphate isomerase (EC 5.3.1.1). Genes: tpiA (FDP08_09550, A0A4U6R4D0)
  D-glyceraldehyde 3-phosphate = dihydroxyacetone phosphate [RHEA:18585]

Sub-pathway: pyruvate from D-glyceraldehyde 3-phosphate
Step 2 of 5: phosphoglycerate kinase (EC 2.7.2.3). Genes: pgk (FDP08_08340, A0A4U6R3I9)
  (2R)-3-phosphoglycerate + ATP = (2R)-3-phospho-glyceroyl phosphate + ADP [RHEA:14801]
Step 3 of 5: phosphoglycerate mutase (2,3-diphosphoglycerate-dependent) (EC 5.4.2.11); phosphoglycerate mutase (2,3-diphosphoglycerate-independent) (EC 5.4.2.12). Genes: gpmI (FDP08_09190, A0A4V6CUA1)
  (2R)-2-phosphoglycerate = (2R)-3-phosphoglycerate [RHEA:15901]
Step 4 of 5: phosphopyruvate hydratase (EC 4.2.1.11). Genes: eno (FDP08_00140, A0A4U6R031)
  (2R)-2-phosphoglycerate = phosphoenolpyruvate + H2O [RHEA:10164]
Step 5 of 5: pyruvate kinase (EC 2.7.1.40). Genes: pyk (FDP08_04535, A0A4U6R3J1)
  pyruvate + ATP = phosphoenolpyruvate + ADP + H(+) [RHEA:18157]

Pathway: glycolysis (carbohydrate degradation) in Marinobacter panjinensis.
